Organism: Erythrobacter aureus. Proteins placed by automatic annotation (unreviewed entries).

Other members. Genes: DVR09_09535 (A0A345YF35)

Pathway: methylamine degradation (one-carbon metabolism) in Erythrobacter aureus.
